# Pyrimidine metabolism - Nostoc sphaeroides
KEGG pathway nsh00240
Organism: Nostoc sphaeroides (Prokaryotes > Bacteria > Cyanobacteriota > Nostoc)
Projected from a reference pathway through KEGG orthologs, so not all of it need apply to this organism.
Class: Metabolism > Nucleotide metabolism

Pyrimidine ribonucleotide biosynthesis, UMP => UDP/UTP,CDP/CTP (module M00052, complete in this genome):
1. UMP <=> UDP. ATP + UMP <=> ADP + UDP (R00158, EC 2.7.4.22). Catalysed by uridylate kinase: GXM_01356.
2. UDP <=> UTP. ATP + UDP <=> ADP + UTP (R00156, EC 2.7.4.6). Catalysed by nucleoside-diphosphate kinase: GXM_01529.
3. UTP => CTP. ATP + UTP + Ammonia <=> ADP + Orthophosphate + CTP (R00571, EC 6.3.4.2). Catalysed by CTP synthase: GXM_00604. Alternatively: ATP + UTP + L-Glutamine + H2O <=> ADP + Orthophosphate + CTP + L-Glutamate (R00573, EC 6.3.4.2). Catalysed by CTP synthase: GXM_00604.
4. CTP <=> CDP. ATP + CDP <=> ADP + CTP (R00570, EC 2.7.4.6). Catalysed by nucleoside-diphosphate kinase: GXM_01529.

De novo pyrimidine biosynthesis, glutamine (+ PRPP) => UMP (module M00051, partly present):
1. L-Glutamine => Carbamoyl phosphate. 2 ATP + L-Glutamine + HCO3- + H2O <=> 2 ADP + Orthophosphate + L-Glutamate + Carbamoyl phosphate (R00575, EC 6.3.5.5). Catalysed by carbamoyl-phosphate synthase large subunit: GXM_03856; carbamoyl-phosphate synthase small subunit: GXM_01628.
2. Carbamoyl phosphate => N-Carbamoyl-L-aspartate. Carbamoyl phosphate + L-Aspartate <=> Orthophosphate + N-Carbamoyl-L-aspartate (R01397, EC 2.1.3.2). Catalysed by aspartate carbamoyltransferase catalytic subunit: GXM_00188.
3. N-Carbamoyl-L-aspartate <=> (S)-Dihydroorotate. (S)-Dihydroorotate + H2O <=> N-Carbamoyl-L-aspartate (R01993, EC 3.5.2.3). Catalysed by dihydroorotase: GXM_02436, GXM_03634.
4. (S)-Dihydroorotate <=> Orotate. (S)-Dihydroorotate + Quinone <=> Orotate + Hydroquinone (R01868, EC 1.3.5.2). Catalysed by dihydroorotate dehydrogenase: GXM_03410.
5. Orotate + 5-Phospho-alpha-D-ribose 1-diphosphate <=> Orotidine 5'-phosphate. Orotidine 5'-phosphate + Diphosphate <=> Orotate + 5-Phospho-alpha-D-ribose 1-diphosphate (R01870, EC 2.4.2.10). Catalysed by orotate phosphoribosyltransferase: GXM_02906; uridine monophosphate synthetase: GXM_03713.
6. Orotidine 5'-phosphate => UMP. Orotidine 5'-phosphate <=> UMP + CO2 (R00965, EC 4.1.1.23). Catalysed by orotidine-5'-phosphate decarboxylase: GXM_03045; uridine monophosphate synthetase: GXM_03713.

Pyrimidine deoxyribonucleotide biosynthesis, UDP => dTTP (module M00938, partly present):
1. UDP => dUDP. Reaction R02018. No gene is listed for this step.
2. dUDP <=> dUTP. ATP + dUDP <=> ADP + dUTP (R02331, EC 2.7.4.6). Catalysed by nucleoside-diphosphate kinase: GXM_01529.
3. dUTP => dUMP. dUTP + H2O <=> dUMP + Diphosphate (R02100, EC 3.6.1.23). Catalysed by dUTP diphosphatase: GXM_03943.
4. dUMP => dTMP. 5,10-Methylenetetrahydrofolate + dUMP + NADPH + H+ <=> Tetrahydrofolate + dTMP + NADP+ (R06613, EC 2.1.1.148). Catalysed by thymidylate synthase (FAD): GXM_03940.
5. dTMP => dTDP. ATP + dTMP <=> ADP + dTDP (R02094, EC 2.7.4.9). Catalysed by dTMP kinase: GXM_00069.
6. dTDP <=> dTTP. ATP + dTDP <=> ADP + dTTP (R02093, EC 2.7.4.6). Catalysed by nucleoside-diphosphate kinase: GXM_01529.

Further reactions:
- 3-Oxopropanoate => 3-Hydroxypropanoate. 3-Hydroxypropanoate + NADP+ <=> 3-Oxopropanoate + NADPH + H+ (R09289, EC 1.1.1.-). Catalysed by 3-hydroxy acid dehydrogenase / malonic semialdehyde reductase: GXM_04094.
- Uracil => UMP. UMP + Diphosphate <=> Uracil + 5-Phospho-alpha-D-ribose 1-diphosphate (R00966, EC 2.4.2.9). Catalysed by uracil phosphoribosyltransferase: GXM_04911; pyrimidine operon attenuation protein / uracil phosphoribosyltransferase: GXM_01296.
- UMP => Uridine. UMP + H2O <=> Uridine + Orthophosphate (R00963, EC 3.1.3.5). Catalysed by 5'/3'-nucleotidase: GXM_05262, GXM_03385.
- Uridine <=> Uracil. Uridine + Orthophosphate <=> Uracil + alpha-D-Ribose 1-phosphate (R01876, EC 2.4.2.3). Catalysed by uridine phosphorylase: GXM_06517.
- dUMP => dUDP. ATP + dUMP <=> ADP + dUDP (R02098, EC 2.7.4.9). Catalysed by dTMP kinase: GXM_00069.
- dUMP => Deoxyuridine. dUMP + H2O <=> Deoxyuridine + Orthophosphate (R02102, EC 3.1.3.5). Catalysed by 5'/3'-nucleotidase: GXM_05262, GXM_03385.
- Deoxyuridine <=> Uracil. Deoxyuridine + Orthophosphate <=> Uracil + 2-Deoxy-D-ribose 1-phosphate (R02484, EC 2.4.2.3). Catalysed by uridine phosphorylase: GXM_06517.
- dTMP => Thymidine. dTMP + H2O <=> Thymidine + Orthophosphate (R01569, EC 3.1.3.5). Catalysed by 5'/3'-nucleotidase: GXM_05262, GXM_03385.
- dTTP => dTMP. dTTP + H2O <=> dTMP + Diphosphate (R11323, EC 3.6.1.-). Catalysed by nucleoside triphosphate pyrophosphatase: GXM_04241.
- UTP => UMP. UTP + H2O <=> UMP + Diphosphate (R00662, EC 3.6.1.-). Catalysed by nucleoside triphosphate pyrophosphatase: GXM_04241.
- UTP => dUTP. dUTP + Thioredoxin disulfide + H2O <=> UTP + Thioredoxin (R02023, EC 1.17.4.2). Catalysed by ribonucleotide reductase, class II: GXM_06230.
- CTP => CMP. CTP + H2O <=> CMP + Diphosphate (R00515, EC 3.6.1.-). Catalysed by nucleoside triphosphate pyrophosphatase: GXM_04241.
- Cytosine => Uracil. Cytosine + H2O <=> Uracil + Ammonia (R00974, EC 3.5.4.1). Catalysed by cytosine/creatinine deaminase: GXM_06916.
- CMP => Cytidine. CMP + H2O <=> Cytidine + Orthophosphate (R00511, EC 3.1.3.5). Catalysed by 5'/3'-nucleotidase: GXM_05262, GXM_03385.
- CMP <=> CDP. ATP + CMP <=> ADP + CDP (R00512, EC 2.7.4.25). Catalysed by pantoate ligase / CMP/dCMP kinase: GXM_05973.
- dCDP <=> dCTP. ATP + dCDP <=> ADP + dCTP (R02326, EC 2.7.4.6). Catalysed by nucleoside-diphosphate kinase: GXM_01529.
- dCMP => Deoxycytidine. dCMP + H2O <=> Deoxycytidine + Orthophosphate (R01664, EC 3.1.3.5). Catalysed by 5'/3'-nucleotidase: GXM_05262, GXM_03385.
- dCMP <=> dCDP. ATP + dCMP <=> ADP + dCDP (R01665, EC 2.7.4.25). Catalysed by pantoate ligase / CMP/dCMP kinase: GXM_05973.
- 2'-Deoxy-5-hydroxymethylcytidine-5'-diphosphate => 2'-Deoxy-5-hydroxymethylcytidine-5'-triphosphate. 2'-Deoxy-5-hydroxymethylcytidine-5'-diphosphate + ATP <=> 2'-Deoxy-5-hydroxymethylcytidine-5'-triphosphate + ADP (R00139, EC 2.7.4.6). Catalysed by nucleoside-diphosphate kinase: GXM_01529.
- dCTP => dUTP. dCTP + H2O <=> dUTP + Ammonia (R02325, EC 3.5.4.13). Catalysed by dCTP deaminase: GXM_03947.
- CTP => dCTP. dCTP + Thioredoxin disulfide + H2O <=> CTP + Thioredoxin (R02022, EC 1.17.4.2). Catalysed by ribonucleotide reductase, class II: GXM_06230.
- 5-Methylcytosine => Thymine. 5-Methylcytosine + H2O <=> Thymine + Ammonia (R01411, EC 3.5.4.1). Catalysed by cytosine/creatinine deaminase: GXM_06916.
- 3'-UMP => Uridine. 3'-UMP + H2O <=> Uridine + Orthophosphate (R01877, EC 3.1.3.6). Catalysed by 5'/3'-nucleotidase: GXM_05262, GXM_03385.
- 3'-CMP => Cytidine. 3'-CMP + H2O <=> Cytidine + Orthophosphate (R02370, EC 3.1.3.6). Catalysed by 5'/3'-nucleotidase: GXM_05262, GXM_03385.

Compounds on the reference map, across all species:
UDP; DNA; RNA; CMP; CTP; L-Glutamine; UTP; Urea; beta-Alanine; UMP; Uracil; CDP; 5-Phospho-alpha-D-ribose 1-diphosphate; Carbamoyl phosphate; Thymine; Thymidine; 3-Oxopropanoate; dCMP; Orotate; Uridine; (S)-Dihydroorotate; dTDP; dTMP; dUMP; Cytosine; Malonate; 5,6-Dihydrouracil; N-Carbamoyl-L-aspartate; dCTP; dTTP; dUTP; Cytidine; Deoxyuridine; 2-Deoxy-D-ribose 1-phosphate; dCDP; Barbiturate; Deoxycytidine; 3',5'-Cyclic CMP; 3-Hydroxypropanoate; Orotidine 5'-phosphate; Pseudouridine 5'-phosphate; (R)-3-Amino-2-methylpropanoate; dUDP; 3'-UMP; Carbamate; Pseudouridine; Methylmalonate; 2',3'-Cyclic CMP; 2',3'-Cyclic UMP; 5-Methylcytosine; 3-Ureidopropionate; 5-Hydroxymethyldeoxycytidylate; 5-Methylbarbiturate; 3'-CMP; P1,P4-Bis(5'-uridyl) tetraphosphate; 2'-Deoxy-5-hydroxymethylcytidine-5'-diphosphate; 2'-Deoxy-5-hydroxymethylcytidine-5'-triphosphate; 3-Oxo-3-ureidopropanoate; (Z)-3-Ureidoacrylate peracid; (Z)-3-Peroxyaminoacrylate; Aminoacrylate; Ureidoacrylate; 3-Oxo-3-ureidoisobutyrate; (R)-5,6-Dihydrothymine; (R)-3-Ureidoisobutyrate; 3',5'-Cyclic UMP

Modules complete in this genome:
- Pyrimidine ribonucleotide biosynthesis, UMP => UDP/UTP,CDP/CTP (M00052)

Related pathways:
- Pentose phosphate pathway; Arginine biosynthesis; Alanine, aspartate and glutamate metabolism; Valine, leucine and isoleucine degradation; beta-Alanine metabolism
